Rhizobium cremeum S302
======================

Carbohydrate-active enzymes of this genome, by CAZy family (locus or protein name [GenBank protein]).
Taxonomy ID: 2813827
Lineage: cellular organisms; Bacteria; Pseudomonadati; Pseudomonadota; Alphaproteobacteria; Hyphomicrobiales; Rhizobiaceae; Paenirhizobium
Glycoside Hydrolases (GH) in 36 proteins; GlycosylTransferases (GT) in 57 proteins; Polysaccharide Lyases (PL) in 1 proteins; Carbohydrate Esterases (CE) in 3 proteins; Carbohydrate-Binding Modules (CBM) in 10 proteins

GH1 (1): ACLBKR_13825 [XOE36081.1]
GH2 (2): ACLBKR_15680 [XOE39351.1]; ACLBKR_08905 [XOE38931.1]
GH3 (1): ACLBKR_07405 (NagZ) [XOE38652.1]
GH5 (1): ACLBKR_01200 [XOE37492.1]
GH8 (1): ACLBKR_21485 [XOE39518.1]
GH13 (2): ACLBKR_11695 [XOE35678.1]; ACLBKR_01620 [XOE37572.1]
GH16 (1): ACLBKR_15325 [XOE36367.1]
GH19 (1): ACLBKR_04230 [XOE38060.1]
GH23 (3): ACLBKR_10525 [XOE35460.1]; ACLBKR_10550 [XOE35465.1]; ACLBKR_04730 [XOE38150.1]
GH25 (3): ACLBKR_22760 [XOE39949.1]; ACLBKR_05025 [XOE38207.1]; ACLBKR_10570 [XOE35469.1]
GH26 (1): ACLBKR_02005 [XOE37640.1]
GH28 (1): ACLBKR_16080 [XOE36505.1]
GH32 (1): ACLBKR_00840 [XOE37427.1]
GH33 (1): ACLBKR_23045 [XOE39905.1]
GH43+CBM91 (1): ACLBKR_08885 [XOE38927.1]
GH102 (1): ACLBKR_18375 [XOE36928.1]
GH103 (4): ACLBKR_19035 [XOE39386.1]; ACLBKR_18195 [XOE36896.1]; ACLBKR_13330 [XOE35992.1]; ACLBKR_10575 [XOE35470.1]
GH105 (2): ACLBKR_16075 [XOE36504.1]; ACLBKR_22455 [XOE39733.1]
GHnc (2): ACLBKR_12890 [XOE35908.1]; ACLBKR_01495 [XOE37548.1]
GT1 (6): ACLBKR_18665 (fragment) [XOE36975.1]; ACLBKR_23130 [XOE39989.1]; ACLBKR_18660 (fragment) [XOE36974.1]; ACLBKR_21410 [XOE39504.1]; ACLBKR_23120 [XOE39918.1]; ACLBKR_21440 [XOE39509.1]
GT2 (9): ACLBKR_16285 [XOE36544.1]; ACLBKR_21475 (BcsA) [XOE39516.1]; ACLBKR_19825 [XOE37187.1]; ACLBKR_16195 (fragment) [XOE36527.1]; ACLBKR_01210 [XOE37494.1]; ACLBKR_16175 [XOE36523.1]; ACLBKR_04600 (fragment) [XOE39263.1]; ACLBKR_01995 [XOE37638.1]; ACLBKR_00705 [XOE37402.1]
GT4 (12): ACLBKR_15700 [XOE36431.1]; ACLBKR_11700 [XOE35679.1]; ACLBKR_02315 [XOE37699.1]; ACLBKR_05820 [XOE38354.1]; ACLBKR_16360 [XOE36558.1]; ACLBKR_15355 [XOE39348.1]; ACLBKR_10385 (fragment) [XOE39212.1]; ACLBKR_11000 [XOE35545.1]; ACLBKR_05840 [XOE38358.1]; ACLBKR_15375 [XOE36376.1]; ACLBKR_23085 [XOE39987.1]; ACLBKR_23125 [XOE39919.1]
GT5 (2): ACLBKR_13545 (GlgA) [XOE36028.1]; ACLBKR_20610 (GlgA) [XOE39652.1]
GT8 (1): ACLBKR_12970 [XOE35924.1]
GT19 (1): ACLBKR_07840 (LpxB) [XOE38731.1]
GT21 (1): ACLBKR_12770 [XOE35885.1]
GT25 (1): ACLBKR_15010 [XOE36308.1]
GT26 (1): ACLBKR_01590 [XOE37566.1]
GT28 (1): ACLBKR_10460 (MurG) [XOE35448.1]
GT30 (1): ACLBKR_02550 (WaaA) [XOE39237.1]
GT32 (1): ACLBKR_23095 (fragment) [XOE39914.1]
GT35 (1): ACLBKR_13530 [XOE39333.1]
GT41 (2): ACLBKR_01450 [XOE37539.1]; ACLBKR_21725 [XOE39807.1]
GT45 (1): ACLBKR_01545 [XOE37557.1]
GT51 (5): ACLBKR_17390 (MtgA) [XOE36744.1]; ACLBKR_04125 [XOE38041.1]; ACLBKR_15850 (PbpC) [XOE36459.1]; ACLBKR_06400 [XOE38460.1]; ACLBKR_19170 [XOE37067.1]
GT70 (1): ACLBKR_15695 [XOE36430.1]
GT81 (1): ACLBKR_06455 [XOE38470.1]
GT83 (1): ACLBKR_04595 [XOE38127.1]
GT84+GH189+GH94 (1): ACLBKR_17430 [XOE36750.1]
GT119 (1): ACLBKR_10465 (FtsW) [XOE35449.1]
GT121 (1): ACLBKR_15015 [XOE36309.1]
GTnc (5): ACLBKR_16330 [XOE36553.1]; ACLBKR_15370 [XOE36375.1]; ACLBKR_02685 [XOE37770.1]; ACLBKR_01540 [XOE37556.1]; ACLBKR_16165 [XOE36521.1]
PL5 (1): ACLBKR_18690 [XOE36980.1]
CE4 (2): ACLBKR_05195 [XOE38240.1]; ACLBKR_11880 (PuuE) [XOE35714.1]
CE11 (1): ACLBKR_10415 (LpxC) [XOE39218.1]
CBM13 (1): ACLBKR_06730 [XOE38522.1]
CBM48+GH13 (4): ACLBKR_20590 (TreZ) [XOE39582.1]; ACLBKR_20640 (GlgX) [XOE39591.1]; ACLBKR_13535 (GlgB) [XOE36026.1]; ACLBKR_13555 (GlgX) [XOE36030.1]
CBM50 (3): ACLBKR_13295 [XOE35986.1]; ACLBKR_18510 (LysM) [XOE36952.1]; ACLBKR_04950 [XOE38192.1]
CBM50+CBM50 (1): ACLBKR_07455 [XOE38661.1]